Fatty acid biosynthesis in [Clostridium] aminophilum

Class: Lipid metabolism. Proteins placed by automatic annotation (unreviewed entries).

Member: beta-ketoacyl-[acyl-carrier-protein] synthase III (EC 2.3.1.180). Genes: fabH (SAMN04487771_101713, A0A1I0E822)
  malonyl-[ACP] + acetyl-CoA + H(+) = 3-oxobutanoyl-[ACP] + CO2 + CoA [RHEA:12080]
Member: 3-oxoacyl-[acyl-carrier-protein] reductase (EC 1.1.1.100). Genes: SAMN04487771_101716 (A0A1I0EAA5)
  a (3R)-hydroxyacyl-[ACP] + NADP(+) = a 3-oxoacyl-[ACP] + NADPH + H(+) [RHEA:17397]
Member: beta-ketoacyl-[acyl-carrier-protein] synthase I (EC 2.3.1.41); beta-ketoacyl-[acyl-carrier-protein] synthase II (EC 2.3.1.179). Genes: SAMN04487771_101717 (A0A1I0EAB7)
  a fatty acyl-[ACP] + malonyl-[ACP] + H(+) = a 3-oxoacyl-[ACP] + holo-[ACP] + CO2 [RHEA:22836]
  (9Z)-hexadecenoyl-[ACP] + malonyl-[ACP] + H(+) = 3-oxo-(11Z)-octadecenoyl-[ACP] + holo-[ACP] + CO2 [RHEA:55040]
Other members. Genes: acpP (SAMN04487771_100343, A0A1I0B014), acpP (SAMN04487771_101710, A0A1I0E8W4)
